One subsystem of Af_c (haecon-GEM), a genome-scale metabolic model of Haemonchus contortus: 8 reactions and 2 genes.

- 6 H+ + uroporphyrin I -> uroporphyrinogen III in the cytosol. MAR04769, no gene assigned.
- 4 H+ + uroporphyrinogen III -> 4 CO2 + coproporphyrinogen III in the cytosol. Uroporphyrinogen-III carboxy-lyase (EC 4.1.1.37), no gene assigned. reaction added by gap filling
- coproporphyrin III + 6 H+ <-> coproporphyrinogen III in the cytosol. MAR04770, no gene assigned.
- coproporphyrinogen III + 2 H+ + O2 -> 2 CO2 + 2 H2O + protoporphyrinogen IX in the cytosol. Coproporphyrinogen:oxygen oxidoreductase(decarboxylating) (EC 1.3.3.3), no gene assigned. reaction added by gap filling
- 1.5 O2 + protoporphyrinogen IX -> 3 H2O + protoporphyrin in the cytosol. Protoporphyrinogen Oxidase (Aerobic), no gene assigned.
- Fe2+ + protoporphyrin -> 2 H+ + heme in the cytosol. Ferrochelatase, Cytosol, no gene assigned.
- Fe2+ + protoporphyrin -> 2 H+ + heme in the mitochondria. Ferrochelatase, Mitochondrial (EC 4.99.1.1), encoded by V3C99_006404.
- apocytochrome-C + heme -> cytochrome-C in the mitochondria. Cytochrome c apocytochrome-c-lyase (EC 4.4.1.17), encoded by V3C99_010484.

Subsystem: Porphyrin metabolism